Phenylalanine metabolism - Oceanimonas pelagia
KEGG pathway ope00360
Organism: Oceanimonas pelagia (Prokaryotes > Bacteria > other Gammaproteobacteria > Oceanimonas)
Projected from a reference pathway through KEGG orthologs, so not all of it need apply to this organism.
Class: Metabolism > Amino acid metabolism

Reactions
2-Hydroxy-2,4-pentadienoate => 4-Hydroxy-2-oxopentanoate. 2-Hydroxy-2,4-pentadienoate + H2O <=> 4-Hydroxy-2-oxopentanoate (R02601, EC 4.2.1.80). Catalysed by 2-keto-4-pentenoate hydratase: PU634_05475.
Phenylpyruvate <=> L-Phenylalanine. L-Phenylalanine + 2-Oxoglutarate <=> Phenylpyruvate + L-Glutamate (R00694, EC 2.6.1.57, 2.6.1.9). Catalysed by histidinol-phosphate aminotransferase: hisC (PU634_06190), hisC (PU634_07485); aromatic-amino-acid transaminase: PU634_07065.
D-Phenylalanine => Phenylpyruvate. D-Phenylalanine + H2O + Quinone <=> Phenylpyruvate + Ammonia + Hydroquinone (R01374, EC 1.4.5.1). Catalysed by D-amino-acid dehydrogenase: PU634_08085.
Phenylpyruvate => 2-Hydroxyphenylacetate. Phenylpyruvate + Oxygen <=> 2-Hydroxyphenylacetate + CO2 (R01372, EC 1.13.11.27). Catalysed by 4-hydroxyphenylpyruvate dioxygenase: hppD (PU634_02185).
L-Phenylalanine => 2-Phenylacetamide. L-Phenylalanine + Oxygen <=> 2-Phenylacetamide + CO2 (R00698, EC 1.11.1.21). Catalysed by catalase-peroxidase: katG (PU634_15925).
L-Phenylalanine => L-Tyrosine. Tetrahydrobiopterin + L-Phenylalanine + Oxygen <=> Dihydrobiopterin + L-Tyrosine + H2O (R01795, EC 1.14.16.1). Catalysed by phenylalanine-4-hydroxylase: phhA (PU634_02270).
